A KEGG organism pathway
Organism: Pseudoalteromonas lipolytica (Prokaryotes > Bacteria > other Gammaproteobacteria > Pseudoalteromonas)
Derived from the reference map by orthology, which does not show that the pathway is active here.

Reactions:
  Sulfatide => Galactosylceramide. Sulfatide + H2O <=> Galactosylceramide + Sulfate (R04856, EC 3.1.6.1). Catalysed by arylsulfatase: D0907_03870, D0907_08885, D0907_19570.
  Gangliotriaosylceramide-II3 sulfate => Lactosylceramide sulfate. Gangliotriaosylceramide-II3 sulfate + H2O <=> Lactosylceramide sulfate + N-Acetyl-D-galactosamine (R12963, EC 3.2.1.52). Catalysed by hexosaminidase: D0907_14930.
  Globoside => alpha-D-Galactosyl-(1->4)-beta-D-galactosyl-(1->4)-beta-D-glucosyl-(1<->1)-ceramide. alpha-D-Galactosyl-(1->4)-beta-D-galactosyl-(1->4)-beta-D-glucosyl-(1<->1)-ceramide + N-Acetyl-D-galactosamine <=> Globoside + H2O (R04184, EC 3.2.1.52). Catalysed by hexosaminidase: D0907_14930.
  N-Acetyl-D-galactosaminyl-(N-acetylneuraminyl)-D-galactosyl-D-glucosylceramide => GM3. N-Acetyl-D-galactosaminyl-(N-acetylneuraminyl)-D-galactosyl-D-glucosylceramide + H2O <=> GM3 + N-Acetyl-D-galactosamine (R04586, EC 3.2.1.52). Catalysed by hexosaminidase: D0907_14930.
  GA2 => Lactosylceramide. GA2 + H2O <=> Lactosylceramide + N-Acetyl-D-galactosamine (R03492, EC 3.2.1.52). Catalysed by hexosaminidase: D0907_14930.

Name of this pathway: Sphingolipid metabolism - Pseudoalteromonas lipolytica
KEGG pathway pdj00600
Class: Metabolism > Lipid metabolism
